RNA processing > organelle machinery > pre-RNA splicing > mitochondrial RNA splicing > CFM-type splicing factor families > splicing factor (CFM6/7)
Zea mays, MapMan bin assignment (MapMan store resource 537)

Identifier: 16.6.1.2.20.2
Parent bin: RNA processing > organelle machinery > pre-RNA splicing > mitochondrial RNA splicing > CFM-type splicing factor families

Genes assigned to this bin (2):
- LOC732768 (RNA-binding CRS1 / YhbY (CRM) domain protein)
- LOC100284661 (CFM6)
